Protein sumoylation in Rhizoctonia solani

Class: Protein modification. Proteins placed by automatic annotation (unreviewed entries).

Other members. Genes: RSOLAG22IIIB_11735 (A0A0K6GAR6), RSOLAG22IIIB_02533 (A0A0K6GFZ5)
